Organism: Microbulbifer marinus. Proteins placed by automatic annotation (unreviewed entries).

Sub-pathway: ppGpp from GDP
Step 1 of 1: guanosine-3',5'-bis(diphosphate) 3'-diphosphatase (EC 3.1.7.2). Genes: SAMN05216562_2070 (A0A1H3YZR5)
  guanosine 3',5'-bis(diphosphate) + H2O = GDP + diphosphate + H(+) [RHEA:14253]

Pathway: ppGpp biosynthesis (purine metabolism) in Microbulbifer marinus.
